Coenzyme A biosynthesis in Vreelandella andesensis

Class: Cofactor biosynthesis. Proteins placed by automatic annotation (unreviewed entries).

Sub-pathway: CoA from (R)-pantothenate
Step 1 of 5: pantothenate kinase (EC 2.7.1.33). Genes: coaX (ELY33_09120, A0A3S0Y2W9)
  (R)-pantothenate + ATP = (R)-4'-phosphopantothenate + ADP + H(+) [RHEA:16373]
Step 3 of 5: phosphopantothenoylcysteine decarboxylase (EC 4.1.1.36); phosphopantothenate--cysteine ligase (CTP) (EC 6.3.2.5). Genes: coaBC (ELY33_07705, A0A433KPR9)
  N-[(R)-4-phosphopantothenoyl]-L-cysteine + H(+) = (R)-4'-phosphopantetheine + CO2 [RHEA:16793]
  (R)-4'-phosphopantothenate + L-cysteine + CTP = N-[(R)-4-phosphopantothenoyl]-L-cysteine + CMP + diphosphate + H(+) [RHEA:19397]
Step 4 of 5: pantetheine-phosphate adenylyltransferase (EC 2.7.7.3). Genes: coaD (ELY33_00255, A0A3S1DV82)
  (R)-4'-phosphopantetheine + ATP + H(+) = 3'-dephospho-CoA + diphosphate [RHEA:19801]
Step 5 of 5: dephospho-CoA kinase (EC 2.7.1.24). Genes: coaE (ELY33_15625, A0A433KFK4)
  3'-dephospho-CoA + ATP = ADP + CoA + H(+) [RHEA:18245]
